Peptidoglycan recycling in Salinimonas marina

Class: Cell wall biogenesis. Proteins placed by automatic annotation (unreviewed entries).

Member: anhydro-N-acetylmuramic acid kinase (EC 2.7.1.170). Genes: anmK (IT774_03115, A0A7S9HDR7)
  1,6-anhydro-N-acetyl-beta-muramate + ATP + H2O = N-acetyl-D-muramate 6-phosphate + ADP + H(+) [RHEA:24952]
Member: N-acetylmuramic acid 6-phosphate etherase (EC 4.2.1.126). Genes: murQ (IT774_14785, A0A7S9DWR5)
  N-acetyl-D-muramate 6-phosphate + H2O = N-acetyl-D-glucosamine 6-phosphate + (R)-lactate [RHEA:26410]
Member: UDP-N-acetylmuramate L-alanyl-gamma-D-glutamyl-meso-2,6-diaminoheptanedioate ligase (EC 6.3.2.45). Genes: mpl (IT774_00565, A0A7S9DXP3)
  UDP-N-acetyl-alpha-D-muramate + L-alanyl-gamma-D-glutamyl-meso-2,6-diaminopimelate + ATP = UDP-N-acetyl-alpha-D-muramoyl-L-alanyl-gamma-D-glutamyl-meso-2,6-diaminopimelate + ADP + phosphate + H(+) [RHEA:29563]
Other members. Genes: nagZ (IT774_09855, A0A7S9DVD1)
